Organism: Tripterygium wilfordii
Source: MapMan bin assignment (PLAZA 5.0)

Pyridoxal kinase (1):
TWI77G0639

MapMan bin: Coenzyme metabolism > pyridoxalphosphate biosynthesis > salvage biosynthetic pathway
Identifier: 7.7.2
Parent bin: Coenzyme metabolism > pyridoxalphosphate biosynthesis
Child terms with annotated genes: Coenzyme metabolism > pyridoxalphosphate biosynthesis > salvage biosynthetic pathway > pyridoxal kinase (SNO1/SOS4) (1)
